MapMan bin: RNA processing > organelle machinery > post-transcriptional gene expression regulation > plastidial rRNA processing factor (SOT1)
Species: Setaria italica
Database: MapMan bin assignment (PLAZA 5.0)
Identifier: 16.11.5.8
Parent bin: RNA processing > organelle machinery > post-transcriptional gene expression regulation

Genes assigned to this bin (1):
- Seita.9G005100
